MapMan bin: Multi-process regulation > circadian clock system > core oscillator protein (LHY/CCA1)
Species: Musa acuminata
Database: MapMan bin assignment (PLAZA 5.0)
Identifier: 27.1.1
Parent bin: Multi-process regulation > circadian clock system

Genes assigned to this bin (3):
- Ma10_g07650
- Ma04_g16680
- Ma01_g01670
